One subsystem of EMBL GEMs Dehalococcoides mccartyi 195, a genome-scale metabolic model of Dehalococcoides mccartyi 195: 7 reactions and 5 genes.
The model file names no subsystems; reactions are grouped by the subsystem or pathway that their identifiers have in BiGG, VMH, KEGG or MetaCyc, so a group may be only a fragment of its pathway.

1. ATP-Citrate lyase, EC 4.1.3.6
   ATP + Citrate + CoA => Acetyl-CoA + ADP + Oxaloacetate + Phosphate  (cytosol)

2. Malate dehydrogenase, EC 1.1.1.37
   L-Malate + NAD+ <=> H+ + NADH + Oxaloacetate  (cytosol)
   Genes: mdh

3. Aconitase, EC 4.2.1.3
   Citrate <=> Isocitrate  (cytosol)
   Genes: DET_RS02435 and DET_RS02440

4. Isocitrate dehydrogenase (NADP), EC 1.1.1.42
   Isocitrate + NADP+ <=> 2-Oxoglutarate + CO2 + NADPH  (cytosol)

5. FRD, EC 1.3.5.1
   FADH2 + Fumarate => FAD + Succinate  (cytosol)

6. Succinyl-CoA synthetase (ADP-forming), EC 6.2.1.5
   ATP + CoA + Succinate <=> ADP + Phosphate + Succinyl-CoA  (cytosol)

7. Fumarase, EC 4.2.1.2
   Fumarate + H2O <=> L-Malate  (cytosol)
   Genes: DET_RS02460 and DET_RS02465

Genes: DET_RS02435, DET_RS02440, DET_RS02460, DET_RS02465, mdh

Subsystem: Citric Acid Cycle